Tyrosine metabolism in Kamptonema sp. PCC 6506
Subsystem of Oscillatoria_sp__PCC_6506__Oscillatoria_sp__PCC_9029_net_KBase_model (jackmeersman/ComputationalBiologyResearch), a genome-scale metabolic model of Kamptonema sp. PCC 6506. It holds 3 reactions and 2 genes.
The model file names no subsystems; reactions are grouped by the subsystem or pathway that their identifiers have in BiGG, VMH, KEGG or MetaCyc, so a group may be only a fragment of its pathway.

1. L tyrosine carboxy lyase tyramine forming, EC 4.1.1.25, 4.1.1.28
   H+ + L-Tyrosine -> CO2 + Tyramine  (cytosol_0)
   Genes: kb|g.595.peg.3453

2. 3 4 Dihydroxy L phenylalanine carboxy lyase, EC 4.1.1.25, 4.1.1.28
   H+ + L-Dopa <-> CO2 + Dopamine  (cytosol_0)
   Genes: kb|g.595.peg.3453

3. 3,4-Dihydroxyphenylethyleneglycol:NAD+ oxidoreductase, EC 1.1.1.1
   NAD + 3,4-Dihydroxyphenylethyleneglycol <-> NADH + H+ + 3,4-Dihydroxymandelaldehyde  (cytosol_0)
   Genes: kb|g.595.peg.5205